pAo_NRRL_5592 (panAsp-GEM): Glycerolipid Metabolism
Organism: Aspergillus oryzae
17 reactions and 15 genes.

reaction | equation | compartment | EC | gene rule | PMID
r1651: Phospholipase C | phosphatidylcholines → diglycerides + choline phosphate | cytoplasm | 3.1.4.3 | cluster_1107 or cluster_7233 | -
r1588: Diacylglycerol O-acyltransferase | 0.471 palmitoyl-[acp] + 0.0242 hexadecenoyl-[acp] + 0.1535 stearoyl-[acp] + 0.5328 oleoyl-[acp] + 2.4861 octadecatrienoyl-[acp] + diglycerides → triglycerides + acyl-carrier protein | cytoplasm | 2.3.1.20 | cluster_5084 | -
r1616: Triacylglycerol lipase | H2O + triglycerides + acyl-carrier protein → diglycerides + acyl-[acp] | cytoplasm | 3.1.1.3 | cluster_10838 or cluster_12817 or cluster_2025 or cluster_2491 or cluster_6007 or cluster_6231 or cluster_6568 or cluster_662 or cluster_7347 or cluster_9016 or cluster_972 | -
r1602: Triacylglycerol lipase | diglycerides + H2O → 0.471 palmitoyl-[acp] + 0.0242 hexadecenoyl-[acp] + 0.1535 stearoyl-[acp] + 0.5328 oleoyl-[acp] + 2.4861 octadecatrienoyl-[acp] + 1-monoglycerides | cytoplasm | 3.1.1.3 | cluster_10838 or cluster_12817 or cluster_2025 or cluster_2491 or cluster_6007 or cluster_6231 or cluster_6568 or cluster_662 or cluster_7347 or cluster_9016 or cluster_972 | -
r1615: Diacylglycerol O-acyltransferase | diglycerides + long-chain acyl-CoAs → CoA + triglycerides | cytoplasm | 2.3.1.20 | cluster_5084 | -
r1589: Triacylglycerol lipase | H2O + triglycerides → 0.471 palmitoyl-[acp] + 0.0242 hexadecenoyl-[acp] + 0.1535 stearoyl-[acp] + 0.5328 oleoyl-[acp] + 2.4861 octadecatrienoyl-[acp] + diglycerides | cytoplasm | 3.1.1.3 | cluster_10838 or cluster_12817 or cluster_2025 or cluster_2491 or cluster_6007 or cluster_6231 or cluster_6568 or cluster_662 or cluster_7347 or cluster_9016 or cluster_972 | -
r1629: Triacylglycerol lipase | diglycerides + H2O + acyl-carrier protein → 1-monoglycerides + acyl-[acp] | cytoplasm | 3.1.1.3 | cluster_10838 or cluster_12817 or cluster_2025 or cluster_2491 or cluster_6007 or cluster_6231 or cluster_6568 or cluster_662 or cluster_7347 or cluster_9016 or cluster_972 | -
r1642: UDPgalactose 1,2-diacylglycerol 3-beta-D-galactosyltransferase | diglycerides + UDP-D-galactose ⇌ 1,2-diacyl-3-beta-D-galactosyl-sn-glycerol + UDP | cytoplasm | 2.4.1.46 | - | -
r1643: Galactolipid galactosyltransferase | 1,2-diacyl-3-beta-D-galactosyl-sn-glycerol + UDP-D-galactose ⇌ digalactosyl diglyceride + UDP | cytoplasm | 2.4.1.184 | - | -
r1644: Phospholipid diacylglycerol acyltransferase | diglycerides + phosphatidylcholines → lysophosphatidylcholine + triglycerides | cytoplasm | 2.3.1.158 | cluster_5662 | -
r1645: Phospholipid diacylglycerol acyltransferase | diglycerides + phosphatidylethanolamines → L-lysophosphatidylethanolamine + triglycerides | cytoplasm | 2.3.1.158 | cluster_5662 | -
r1646: Phospholipid diacylglycerol acyltransferase | diglycerides + phosphatidylamine → lysophosphatidylamine + triglycerides | cytoplasm | 2.3.1.158 | cluster_5662 | -
r1647: Phospholipid diacylglycerol acyltransferase | diglycerides + phosphatidylserine → lysophosphatidylserine + triglycerides | cytoplasm | 2.3.1.158 | cluster_5662 | -
r1648: Phospholipid diacylglycerol acyltransferase | diglycerides + phosphatidyl-N-dimethylethanolamine → lysophosphatidyl-N-dimethylethanolamine + triglycerides | cytoplasm | 2.3.1.158 | cluster_5662 | -
r1649: Phospholipid diacylglycerol acyltransferase | diglycerides + phosphatidyl-N-methylethanolamines → lysophosphatidyl-N-methylethanolamine + triglycerides | cytoplasm | 2.3.1.158 | cluster_5662 | -
r1650: Phospholipid diacylglycerol acyltransferase | diglycerides + phosphatidylglycerol → lysophosphatidylglycerol + triglycerides | cytoplasm | 2.3.1.158 | cluster_5662 | -
r1653: Phospholipase C | phosphatidylethanolamines → diglycerides + ethanolamine phosphate | cytoplasm | 3.1.4.3 | cluster_1107 or cluster_7233 | -

Genes: cluster_5084, cluster_10838, cluster_12817, cluster_2025, cluster_2491, cluster_6007, cluster_6231, cluster_6568, cluster_662, cluster_7347, cluster_9016, cluster_972, cluster_5662, cluster_1107, cluster_7233